UDP-N-acetyl-alpha-D-glucosamine biosynthesis in Thermolongibacillus altinsuensis

Class: Nucleotide-sugar biosynthesis. Proteins placed by automatic annotation (unreviewed entries).

Sub-pathway: UDP-N-acetyl-alpha-D-glucosamine from N-acetyl-alpha-D-glucosamine 1-phosphate
Step 1 of 1: UDP-N-acetylglucosamine diphosphorylase (EC 2.7.7.23); glucosamine-1-phosphate N-acetyltransferase (EC 2.3.1.157). Genes: glmU (EDD69_11722, A0A4V2Q9Y4)
  N-acetyl-alpha-D-glucosamine 1-phosphate + UTP + H(+) = UDP-N-acetyl-alpha-D-glucosamine + diphosphate [RHEA:13509]
  alpha-D-glucosamine 1-phosphate + acetyl-CoA = N-acetyl-alpha-D-glucosamine 1-phosphate + CoA + H(+) [RHEA:13725]
